Pathway: One carbon pool by folate - Ralstonia mannitolilytica
KEGG pathway rmn00670
Organism: Ralstonia mannitolilytica (Prokaryotes > Bacteria > Betaproteobacteria > Ralstonia)
Genes are placed on KEGG's reference pathway by orthology. The organism may not use every step.
Only part of this genome's gene assignments is listed here.
Class: Metabolism > Metabolism of cofactors and vitamins

C1-unit interconversion, prokaryotes (module M00140, partly present):
(1) Tetrahydrofolate <=> 5,10-Methylenetetrahydrofolate. 5,10-Methylenetetrahydrofolate + Glycine + H2O <=> Tetrahydrofolate + L-Serine (R00945, EC 2.1.2.1). Catalysed by glycine hydroxymethyltransferase: glyA (TK49_08325).
(2) 5,10-Methylenetetrahydrofolate <=> 5,10-Methenyltetrahydrofolate. 5,10-Methylenetetrahydrofolate + NADP+ <=> 5,10-Methenyltetrahydrofolate + NADPH (R01220, EC 1.5.1.5). Catalysed by methylenetetrahydrofolate dehydrogenase (NADP+) / methenyltetrahydrofolate cyclohydrolase: TK49_12385.
(3) 5,10-Methenyltetrahydrofolate <=> 10-Formyltetrahydrofolate. 5,10-Methenyltetrahydrofolate + H2O <=> 10-Formyltetrahydrofolate + H+ (R01655, EC 3.5.4.9). Catalysed by methylenetetrahydrofolate dehydrogenase (NADP+) / methenyltetrahydrofolate cyclohydrolase: TK49_12385.
(4) 10-Formyltetrahydrofolate <=> Tetrahydrofolate. Reaction R00943.

Methionine degradation (module M00035, partly present):
(1) L-Methionine => S-Adenosyl-L-methionine. Orthophosphate + Diphosphate + S-Adenosyl-L-methionine <=> ATP + L-Methionine + H2O (R00177, EC 2.5.1.6). Catalysed by S-adenosylmethionine synthetase: TK49_03760.
(2) S-Adenosyl-L-methionine => S-Adenosyl-L-homocysteine. S-Adenosyl-L-methionine + DNA cytosine <=> S-Adenosyl-L-homocysteine + 5-Methylcytosine in DNA (R04858, EC 2.1.1.37). Catalysed by DNA (cytosine-5)-methyltransferase 1: TK49_23475.
(3) S-Adenosyl-L-homocysteine => L-Homocysteine. S-Adenosyl-L-homocysteine + H2O <=> Adenosine + L-Homocysteine (R00192, EC 3.13.2.1). Catalysed by adenosylhomocysteinase: TK49_03060.
(4) L-Serine + L-Homocysteine => L-Cystathionine. Reaction R01290.

Further reactions:
- 5-Methyltetrahydrofolate <=> Tetrahydrofolate. 5-Methyltetrahydrofolate + L-Homocysteine <=> Tetrahydrofolate + L-Methionine (R00946, EC 2.1.1.13). Catalysed by 5-methyltetrahydrofolate--homocysteine methyltransferase: TK49_04515.
- Tetrahydrofolate <=> 5,10-Methylenetetrahydrofolate. [Protein]-S8-aminomethyldihydrolipoyllysine + Tetrahydrofolate <=> Dihydrolipoylprotein + 5,10-Methylenetetrahydrofolate + Ammonia (R04125, EC 2.1.2.10). Catalysed by glycine cleavage system T protein (aminomethyltransferase): TK49_02190.
- 5,10-Methylenetetrahydrofolate <=> Dihydrofolate. dUMP + 5,10-Methylenetetrahydrofolate <=> Dihydrofolate + dTMP (R02101, EC 2.1.1.45). Catalysed by thymidylate synthase: TK49_09005.
- Dihydrofolate <=> Tetrahydrofolate. Tetrahydrofolate + NAD+ <=> Dihydrofolate + NADH + H+ (R00936, EC 1.5.1.3). Catalysed by dihydrofolate reductase: TK49_09000.
- Dihydrofolate <=> Tetrahydrofolate. Tetrahydrofolate + NADP+ <=> Dihydrofolate + NADPH + H+ (R00939, EC 1.5.1.3). Catalysed by dihydrofolate reductase: TK49_09000.
- 5,10-Methylenetetrahydrofolate => 5-Methyltetrahydrofolate. 5-Methyltetrahydrofolate + NAD+ <=> 5,10-Methylenetetrahydrofolate + NADH + H+ (R07168, EC 1.5.1.54). Catalysed by methylenetetrahydrofolate reductase (NADH): TK49_03070.
- 5,10-Methenyltetrahydrofolate => Folinic acid. Folinic acid <=> 5,10-Methenyltetrahydrofolate + H2O (R02300, EC 2.1.2.10). Catalysed by glycine cleavage system T protein (aminomethyltransferase): TK49_02190.
- Folinic acid => 5,10-Methenyltetrahydrofolate. ATP + Folinic acid + H+ <=> ADP + Orthophosphate + 5,10-Methenyltetrahydrofolate (R02301, EC 6.3.3.2). Catalysed by 5-formyltetrahydrofolate cyclo-ligase: TK49_03085.
- 5,10-Methenyltetrahydrofolate => Tetrahydrofolate. 5'-Phosphoribosylglycinamide + 5,10-Methenyltetrahydrofolate + H2O <=> 5'-Phosphoribosyl-N-formylglycinamide + Tetrahydrofolate (R04326, EC 2.1.2.2). Catalysed by phosphoribosylglycinamide formyltransferase 1: TK49_15565.
- 10-Formyltetrahydrofolate => Tetrahydrofolate. 10-Formyltetrahydrofolate + H2O <=> Formate + Tetrahydrofolate (R00944, EC 3.5.1.10). Catalysed by formyltetrahydrofolate deformylase: purU (TK49_13300).
- 10-Formyltetrahydrofolate <=> Tetrahydrofolate. 10-Formyltetrahydrofolate + 5'-Phosphoribosylglycinamide <=> Tetrahydrofolate + 5'-Phosphoribosyl-N-formylglycinamide (R04325, EC 2.1.2.2). Catalysed by phosphoribosylglycinamide formyltransferase 1: TK49_15565.
- 10-Formyltetrahydrofolate <=> Tetrahydrofolate. 10-Formyltetrahydrofolate + 1-(5'-Phosphoribosyl)-5-amino-4-imidazolecarboxamide <=> Tetrahydrofolate + 1-(5'-Phosphoribosyl)-5-formamido-4-imidazolecarboxamide (R04560, EC 2.1.2.3). Catalysed by phosphoribosylaminoimidazolecarboxamide formyltransferase / IMP cyclohydrolase: purH (TK49_05600).
- Folate => Tetrahydrofolate. Tetrahydrofolate + 2 NAD+ <=> Folate + 2 NADH + 2 H+ (R00937, EC 1.5.1.3). Catalysed by dihydrofolate reductase: TK49_09000.
- Folate => Tetrahydrofolate. Tetrahydrofolate + 2 NADP+ <=> Folate + 2 NADPH + 2 H+ (R00940, EC 1.5.1.3). Catalysed by dihydrofolate reductase: TK49_09000.
- Folate <=> Dihydrofolate. Dihydrofolate + NAD+ <=> Folate + NADH + H+ (R02235, EC 1.5.1.3). Catalysed by dihydrofolate reductase: TK49_09000.
- Folate <=> Dihydrofolate. Dihydrofolate + NADP+ <=> Folate + NADPH + H+ (R02236, EC 1.5.1.3). Catalysed by dihydrofolate reductase: TK49_09000.

Other genes on the map:
- TK49_02180: glycine dehydrogenase [K00281; EC 1.4.4.2]
- TK49_10495: dihydrolipoamide dehydrogenase [K00382; EC 1.8.1.4]
- TK49_12355: dihydrolipoamide dehydrogenase [K00382; EC 1.8.1.4]
- TK49_02185: hypothetical protein [K02437]

Modules complete in this genome:
- Tetrahydrofolate biosynthesis, GTP => THF (M00126)
- Glycine cleavage system (M00621)
